Organism: Neokomagataea tanensis AH13 NBRC 106556, genome GCF_006542335.1 (Alphaproteobacteria); 4 of 7 orthologous groups of one pathway present.

- Dcd, dCTP deaminase (COG0717; EC 3.5.4.13): D5366_RS03815 (WP_141492360.1, 183 aa)
  dCTP + H2O + H(+) = dUTP + NH4(+)
- Dut, dUTP pyrophosphatase (dUTPase) (COG0756; EC 3.6.1.23): D5366_RS11260 (WP_141493718.1, 151 aa)
  dUTP + H2O = dUMP + diphosphate + H(+)
- ThyX, Thymidylate synthase, FAD-dependent (COG1351; EC 2.1.1.148): D5366_RS09400 (WP_141493282.1, 302 aa)
  dUMP + (6R)-5,10-methylene-5,6,7,8-tetrahydrofolate + NADPH + H(+) = dTMP + (6S)-5,6,7,8-tetrahydrofolate + NADP(+)
- Tmk, Thymidylate kinase (COG0125; EC 2.7.4.9): D5366_RS00100 (WP_141491772.1, 216 aa)
  dTMP + ATP = dTDP + ADP
Not found in this genome: NrdD (COG1328), Dut2 (COG4508), ThyA (COG0207)

Pathway or system: Thymidylate biosynthesis.
